Phytohormone action > cytokinin
Acer truncatum, MapMan bin assignment (PLAZA 5.0)

Identifier: 11.4
Parent bin: Phytohormone action
Child terms with annotated genes: Phytohormone action > cytokinin > biosynthesis (18); Phytohormone action > cytokinin > perception and signal transduction (31); Phytohormone action > cytokinin > conjugation and degradation (6); Phytohormone action > cytokinin > transport (1)

Phytohormone action > cytokinin > biosynthesis (18):
- Atru.chr13.316
- Atru.chr5.2946
- Atru.chr11.905
- Atru.chr13.160
- Atru.chr4.2579
- Atru.chr7.1940
- Atru.chr11.111
- Atru.chr5.2944
- Atru.chr5.3490
- Atru.chr5.1384
- Atru.chr12.2202
- Atru.chr3.2079
- Atru.chr8.955
- Atru.chr3.3607
- Atru.chr8.1388
- Atru.chr11.2615
- Atru.chr8.1861
- Atru.chr7.73

Phytohormone action > cytokinin > perception and signal transduction (31):
Atru.chr1.1498, Atru.chr1.1836, Atru.chr1.2688, Atru.chr1.2952, Atru.chr1.3522, Atru.chr1.528, Atru.chr11.1936, Atru.chr11.2213, Atru.chr11.2340, Atru.chr11.763, Atru.chr11.908, Atru.chr12.1026, Atru.chr12.1197, Atru.chr12.217, Atru.chr12.987, Atru.chr2.155, Atru.chr2.1859, Atru.chr2.525, Atru.chr4.2715, Atru.chr4.2941, Atru.chr5.1009, Atru.chr5.1012, Atru.chr5.1072, Atru.chr5.1313, Atru.chr5.1982,
Atru.chr6.3356, Atru.chr7.1455, Atru.chr7.169, Atru.chr7.2056, Atru.chr7.2521, Atru.chr9.2390

Phytohormone action > cytokinin > conjugation and degradation (6):
- Atru.chr7.1849
- Atru.chr1.1201
- Atru.chr1.1144
- Atru.chr11.2559
- Atru.chr13.395
- Atru.chr7.1606

Phytohormone action > cytokinin > transport (1):
- Atru.chr11.1406
